# Amino acid metabolism > amino acid degradation > methionine

Organism: Manihot esculenta
Source: MapMan bin assignment (MapMan store resource 540)

Amino acid metabolism > amino acid degradation > methionine > methionine gamma-lyase (2):
LOC110607553, manes.s105100

Identifier: 4.6.9
Parent bin: Amino acid metabolism > amino acid degradation
Child terms with annotated genes: Amino acid metabolism > amino acid degradation > methionine > methionine gamma-lyase (2)
